Organism: Oceanobacillus zhaokaii. Proteins placed by automatic annotation (unreviewed entries).

Member: tRNA (guanine(46)-N(7))-methyltransferase (EC 2.1.1.33). Genes: trmB (CUC15_07995, A0A345PFS8)
  guanosine(46) in tRNA + S-adenosyl-L-methionine = N(7)-methylguanosine(46) in tRNA + S-adenosyl-L-homocysteine [RHEA:42708]

Pathway: N(7)-methylguanine-tRNA biosynthesis (trna modification) in Oceanobacillus zhaokaii.
